NAD(+) biosynthesis in Candidatus Ruthia magnifica str. Cm (Calyptogena magnifica)

Class: Cofactor biosynthesis. Proteins placed by automatic annotation (unreviewed entries).

Sub-pathway: iminoaspartate from L-aspartate (oxidase route)
Step 1 of 1: L-aspartate oxidase (EC 1.4.3.16). Genes: Rmag_0966 (A1AXL7)
  L-aspartate + O2 = iminosuccinate + H2O2 [RHEA:25876]

Sub-pathway: nicotinate D-ribonucleotide from quinolinate
Step 1 of 1: nicotinate-nucleotide diphosphorylase (carboxylating) (EC 2.4.2.19). Genes: Rmag_0106 (A1AVE5)
  nicotinate beta-D-ribonucleotide + CO2 + diphosphate = quinolinate + 5-phospho-alpha-D-ribose 1-diphosphate + 2 H(+) [RHEA:12733]

Sub-pathway: deamido-NAD(+) from nicotinate D-ribonucleotide
Step 1 of 1: nicotinate-nucleotide adenylyltransferase (EC 2.7.7.18). Genes: nadD (Rmag_0327, A1AVZ8)
  nicotinate beta-D-ribonucleotide + ATP + H(+) = deamido-NAD(+) + diphosphate [RHEA:22860]

Sub-pathway: NAD(+) from deamido-NAD(+) (L-Gln route)
Step 1 of 1: NAD(+) synthase (glutamine-hydrolyzing) (EC 6.3.5.1). Genes: nadE (Rmag_0520, A1AWG7)
  deamido-NAD(+) + L-glutamine + ATP + H2O = L-glutamate + AMP + diphosphate + NAD(+) + H(+) [RHEA:24384]

Not placed at a step:
Other members. Genes: Rmag_0395 (A1AW55)
